Nitrate reduction (assimilation) in Streptomyces luteolifulvus

Class: Nitrogen metabolism. Proteins placed by automatic annotation (unreviewed entries).

Member: assimilatory sulfite reductase (ferredoxin) (EC 1.8.7.1). Genes: nirB (F7R91_15275, A0A6H9V1F3)
  hydrogen sulfide + 6 oxidized [2Fe-2S]-[ferredoxin] + 3 H2O = sulfite + 6 reduced [2Fe-2S]-[ferredoxin] + 7 H(+) [RHEA:23132]
